Organism: Octodon degus. Proteins placed by automatic annotation (unreviewed entries).

Sub-pathway: L-methionine from L-homocysteine (BhmT route)
Step 1 of 1: betaine--homocysteine S-methyltransferase (EC 2.1.1.5). Genes: LOC101584249 (A0A6P3FUL8)
  L-homocysteine + glycine betaine = N,N-dimethylglycine + L-methionine [RHEA:22336]

Sub-pathway: L-methionine from L-homocysteine (MetH route)
Step 1 of 1: methionine synthase (EC 2.1.1.13). Genes: Mtr (A0A6P3FJB6)
  (6S)-5-methyl-5,6,7,8-tetrahydrofolate + L-homocysteine = (6S)-5,6,7,8-tetrahydrofolate + L-methionine [RHEA:11172]

Not placed at a step:
Other members. Genes: Bhmt2 (A0A6P6DP03)

Pathway: L-methionine biosynthesis via de novo pathway (amino-acid biosynthesis) in Octodon degus.
